Fatty acid biosynthesis in Candidatus Pseudothioglobus singularis PS1
Subsystem of KBase model GCF_001281385.1, a genome-scale metabolic model of Candidatus Pseudothioglobus singularis PS1. It holds 29 reactions and 15 genes.
The model file names no subsystems; reactions are grouped by the subsystem or pathway that their identifiers have in BiGG, VMH, KEGG or MetaCyc, so a group may be only a fragment of its pathway.

1. biotin-carboxyl-carrier-protein:carbon-dioxide ligase (ADP-forming), EC 6.3.4.14
   ATP + H2CO3 + Holo-[carboxylase] <=> ADP + Phosphate + H+ + Carboxybiotin-carboxyl-carrier protein  (cytosol)
   Genes: W908_RS00195 and W908_RS00190

2. Dodecanoyl-[acyl-carrier protein]:malonyl-CoA C-acyltransferase(decarboxylating, oxoacyl- and enoyl-reducing), EC 1.3.1.9, 2.3.1.86
   NADH + 2 H+ + (2E)-Dodecenoyl-[acp] => NAD + Dodecanoyl-ACP  (cytosol)
   Genes: W908_RS05815

3. dodecanoyl-[acyl-carrier-protein]:malonyl-[acyl-carrier-protein] C-acyltransferase (decarboxylating), EC 2.3.1.179, 2.3.1.180, 2.3.1.41
   Dodecanoyl-ACP + Malonyl-acyl-carrierprotein- => CO2 + 3-oxotetradecanoyl-acp + ACP  (cytosol)
   Genes: (W908_RS03860 and W908_RS04140) or W908_RS07665

4. (3R)-3-Hydroxytetradecanoyl-[acyl-carrier-protein]:NADP+ oxidoreductase, EC 1.1.1.100, 2.3.1.85, 2.3.1.86
   NADP + HMA <=> NADPH + 3-oxotetradecanoyl-acp  (cytosol)
   Genes: W908_RS01080 and W908_RS07145 and W908_RS00510 and W908_RS01615

5. [Acyl-carrier-protein] acetyltransferase
   CoA + H+ + hexadecanoyl-acp <=> Palmitoyl-CoA + ACP  (cytosol)
   Genes: W908_RS07150

6. Malonyl-CoA:[acyl-carrier-protein] S-malonyltransferase, EC 2.3.1.39, 2.3.1.85, 2.3.1.86
   H+ + Malonyl-CoA + ACP <=> CoA + Malonyl-acyl-carrierprotein-  (cytosol)
   Genes: W908_RS07150

7. butyryl-[acyl-carrier protein]:malonyl-[acyl-carrier-protein] C-acyltransferase (decarboxylating), EC 2.3.1.179, 2.3.1.180, 2.3.1.41
   Butyryl-ACP + Malonyl-acyl-carrierprotein- => CO2 + 3-Oxohexanoyl-[acp] + ACP  (cytosol)
   Genes: (W908_RS03860 and W908_RS04140) or W908_RS07665

8. (3R)-3-Hydroxyhexanoyl-[acyl-carrier-protein]:NADP+ oxidoreductase, EC 1.1.1.100, 2.3.1.85, 2.3.1.86
   NADP + D-3-Hydroxyhexanoyl-[acp] <=> NADPH + 3-Oxohexanoyl-[acp]  (cytosol)
   Genes: W908_RS01080 and W908_RS07145 and W908_RS00510 and W908_RS01615

9. acetyl-CoA:[acyl-carrier-protein] S-acetyltransferase, EC 2.3.1.179, 2.3.1.180, 2.3.1.38
   Acetyl-CoA + ACP <=> CoA + Acetyl-ACP  (cytosol)
   Genes: W908_RS03860 and W908_RS04140

10. Acyl-[acyl-carrier-protein]:malonyl-[acyl-carrier-protein] C-acyltransferase (decarboxylating), EC 2.3.1.179, 2.3.1.180, 2.3.1.41
   Malonyl-acyl-carrierprotein- + Acetyl-ACP => CO2 + Acetoacetyl-ACP + ACP  (cytosol)
   Genes: (W908_RS03860 and W908_RS04140) or W908_RS07665

11. (3R)-3-Hydroxybutanoyl-[acyl-carrier protein]:NADP+ oxidoreductase, EC 1.1.1.100, 2.3.1.85, 2.3.1.86
   NADP + (R)-3-Hydroxybutanoyl-[acyl-carrier protein] <=> NADPH + Acetoacetyl-ACP  (cytosol)
   Genes: W908_RS01080 and W908_RS07145 and W908_RS01615 and W908_RS00510

12. fatty-acyl-ACP synthase (n-C14:0ACP), mitochondrial
   H2O + 2 NADP + CO2 + Myristoyl-ACP + ACP => 2 NADPH + 2 H+ + Dodecanoyl-ACP + Malonyl-acyl-carrierprotein-  (cytosol)

13. hexanoyl-[acyl-carrier protein]:malonyl-[acyl-carrier-protein] C-acyltransferase (decarboxylating), EC 2.3.1.179, 2.3.1.180, 2.3.1.41
   H+ + Hexanoyl-ACP + Malonyl-acyl-carrierprotein- => CO2 + 3-oxooctanoyl-acp + ACP  (cytosol)
   Genes: (W908_RS03860 and W908_RS04140) or W908_RS07665

14. (3R)-3-Hydroxyoctanoyl-[acyl-carrier-protein]:NADP+ oxidoreductase, EC 1.1.1.100, 2.3.1.85, 2.3.1.86
   NADP + (R)-3-Hydroxyoctanoyl-[acyl-carrier protein] <=> NADPH + H+ + 3-oxooctanoyl-acp  (cytosol)
   Genes: W908_RS01080 and W908_RS07145 and W908_RS00510 and W908_RS01615

15. Decanoyl-[acyl-carrier protein]:malonyl-[acyl-carrier-protein] C-acyltransferase (decarboxylating), EC 2.3.1.179, 2.3.1.180, 2.3.1.41
   Decanoyl-ACP + Malonyl-acyl-carrierprotein- => CO2 + 3-oxododecanoyl-acp + ACP  (cytosol)
   Genes: (W908_RS03860 and W908_RS04140) or W908_RS07665

16. (3R)-3-Hydroxydodecanoyl-[acyl-carrier-protein]:NADP+ oxidoreductase, EC 1.1.1.100, 2.3.1.85, 2.3.1.86
   NADP + D-3-Hydroxydodecanoyl-[acp] <=> NADPH + 3-oxododecanoyl-acp  (cytosol)
   Genes: W908_RS01080 and W908_RS07145 and W908_RS01615 and W908_RS00510

17. Tetradecanoyl-[acyl-carrier protein]:malonyl-[acyl-carrier-protein] C-acyltransferase (decarboxylating), EC 2.3.1.179, 2.3.1.180, 2.3.1.41
   Myristoyl-ACP + Malonyl-acyl-carrierprotein- => CO2 + 3-oxohexadecanoyl-acp + ACP  (cytosol)
   Genes: (W908_RS03860 and W908_RS04140) or W908_RS07665

18. (3R)-3-Hydroxypalmitoyl-[acyl-carrier-protein]:NADP+ oxidoreductase, EC 1.1.1.100, 2.3.1.85, 2.3.1.86
   NADP + R-3-hydroxypalmitoyl-acyl-carrierprotein- <=> NADPH + 3-oxohexadecanoyl-acp  (cytosol)
   Genes: W908_RS01080 and W908_RS07145 and W908_RS00510 and W908_RS01615

19. Octanoyl-[acyl-carrier protein]:malonyl-[acyl-carrier-protein] C-acyltransferase (decarboxylating), EC 2.3.1.179, 2.3.1.180, 2.3.1.41
   Octanoyl-ACP + Malonyl-acyl-carrierprotein- => CO2 + 3-oxodecanoyl-acp + ACP  (cytosol)
   Genes: (W908_RS03860 and W908_RS04140) or W908_RS07665

20. (3R)-3-Hydroxydecanoyl-[acyl-carrier-protein]:NADP+ oxidoreductase, EC 1.1.1.100, 2.3.1.85, 2.3.1.86
   NADP + (R)-3-Hydroxydecanoyl-[acyl-carrier protein] <=> NADPH + H+ + 3-oxodecanoyl-acp  (cytosol)
   Genes: W908_RS01080 and W908_RS07145 and W908_RS01615 and W908_RS00510

21. Decanoyl-[acyl-carrier protein]:malonyl-CoA C-acyltransferase(decarboxylating, oxoacyl- and enoyl-reducing), EC 1.3.1.9, 2.3.1.86
   NADH + 2 H+ + (2E)-Decenoyl-[acp] => NAD + Decanoyl-ACP  (cytosol)
   Genes: W908_RS05815

22. Butyryl-[acyl-carrier protein]:malonyl-CoA C-acyltransferase(decarboxylating, oxoacyl- and enoyl-reducing), EC 1.3.1.9, 2.3.1.86
   NADH + 2 H+ + But-2-enoyl-[acyl-carrier protein] => NAD + Butyryl-ACP  (cytosol)
   Genes: W908_RS05815

23. rxn07579, EC 1.3.1.-, 1.3.1.9
   NADH + H+ + (2E)-Octadecenoyl-[acp] <=> NAD + Stearoyl-[acyl-carrier protein]  (cytosol)
   Genes: W908_RS05815

24. fatty-acid--CoA ligase (hexadecenoate), peroxisomal
   ATP + CoA + hexadecenoate => PPi + AMP + Hexadecenoyl-CoA  (cytosol)
   Genes: W908_RS04705 and W908_RS01545 and W908_RS06270 and W908_RS05515

25. Octanoyl-[acyl-carrier protein]:malonyl-CoA C-acyltransferase(decarboxylating, oxoacyl- and enoyl-reducing), EC 1.3.1.9, 2.3.1.86
   NADH + H+ + (2E)-Octenoyl-[acp] => NAD + Octanoyl-ACP  (cytosol)
   Genes: W908_RS05815

26. Palmitate:CoA ligase (AMP-forming), EC 6.2.1.3
   ATP + CoA + Palmitate => PPi + AMP + H+ + Palmitoyl-CoA  (cytosol)
   Genes: W908_RS04705 and W908_RS01545 and W908_RS06270 and W908_RS05515

27. Hexadecanoyl-[acyl-carrier protein]:malonyl-CoA C-acyltransferase(decarboxylating, oxoacyl- and enoyl-reducing), EC 1.3.1.9, 2.3.1.86
   NADH + H+ + (2E)-Hexadecenoyl-[acp] => NAD + hexadecanoyl-acp  (cytosol)
   Genes: W908_RS05815

28. Tetradecanoyl-[acyl-carrier protein]:malonyl-CoA C-acyltransferase(decarboxylating, oxoacyl- and enoyl-reducing), EC 1.3.1.9, 2.3.1.86
   NADH + 2 H+ + (2E)-Tetradecenoyl-[acp] => NAD + Myristoyl-ACP  (cytosol)
   Genes: W908_RS05815

29. Hexanoyl-[acyl-carrier protein]:malonyl-CoA C-acyltransferase(decarboxylating, oxoacyl- and enoyl-reducing), EC 1.3.1.9, 2.3.1.86
   NADH + H+ + (2E)-Hexenoyl-[acp] => NAD + Hexanoyl-ACP  (cytosol)
   Genes: W908_RS05815